S-adenosylmethioninamine biosynthesis in Fictibacillus aquaticus

Class: Amine and polyamine biosynthesis. Proteins placed by automatic annotation (unreviewed entries).

Sub-pathway: S-adenosylmethioninamine from S-adenosyl-L-methionine
Step 1 of 1: adenosylmethionine decarboxylase (EC 4.1.1.50). Genes: speD (CGZ90_15140, A0A235F6R3), speH (CGZ90_09805, A0A235FA10), speD (CGZ90_05175, A0A235FD73)
  S-adenosyl-L-methionine + H(+) = S-adenosyl 3-(methylsulfanyl)propylamine + CO2 [RHEA:15981]
